Organism: Homo sapiens

Predicted complexes listed under this subunit:
- PRDX3, [this subunit] [hu.MAP]
- [this subunit], KRTAP13-2 [hu.MAP3]
- PRDX3, [this subunit], PRDX1 [hu.MAP2]
- [this subunit], PRDX1, PRDX4 [hu.MAP3]
- DTYMK, [this subunit], PRDX1, TTN [hu.MAP]
- PRDX3, [this subunit], PRDX1, KRTAP13-2 [hu.MAP3]
- [this subunit], PRDX1, ALDH1L2, TTN, DAZAP1 [hu.MAP]
- RNMT, PRDX3, [this subunit], GCK, PRDX1, MTRR [hu.MAP2]
- PRDX3, [this subunit], PRDX1, PRDX4, KRTAP13-2 [hu.MAP3]
- DNPH1, TIPRL, [this subunit], USP5, UBE2H, PRDX1, URM1, SSU72, SEC23IP [Havugimana2012]

Subunit: PRDX2